Pathway: Nitrogen metabolism - Rodentibacter pneumotropicus
KEGG pathway rpne00910
Organism: Rodentibacter pneumotropicus (Prokaryotes > Bacteria > other Gammaproteobacteria > Rodentibacter)
Derived from the reference map by orthology, which does not show that the pathway is active here.
Class: Metabolism > Energy metabolism

Reactions:
* Nitrite => Ammonia. Ammonia + 2 H2O + 6 Ferricytochrome c <=> Nitrite + 6 Ferrocytochrome c + 6 H+ (R05712, EC 1.7.2.2). Catalysed by nitrite reductase (cytochrome c-552): nrfA (NCTC8284_03424).
* Carbamoyl phosphate => Carbamate. ATP + Carbamate <=> ADP + Carbamoyl phosphate (R01395, EC 2.7.2.2). Catalysed by carbamate kinase: arcC1 (NCTC8284_01193).
* Ammonia => L-Glutamine. ATP + L-Glutamate + Ammonia <=> ADP + Orthophosphate + L-Glutamine (R00253, EC 6.3.1.2). Catalysed by glutamine synthetase: glnA (NCTC8284_01151).
* CO2 => HCO3-. HCO3- + H+ <=> CO2 + H2O (R10092, EC 4.2.1.1). Catalysed by carbonic anhydrase: can_1 (NCTC8284_02056).
